Malonyl-CoA biosynthesis in Kroppenstedtia eburnea

Class: Lipid metabolism. Proteins placed by automatic annotation (unreviewed entries).

Sub-pathway: malonyl-CoA from acetyl-CoA
Step 1 of 1: biotin carboxylase (EC 6.3.4.14). Genes: SAMN05421790_10171 (A0A1N7ILG0)
  N(6)-biotinyl-L-lysyl-[protein] + hydrogencarbonate + ATP = N(6)-carboxybiotinyl-L-lysyl-[protein] + ADP + phosphate + H(+) [RHEA:13501]
Step 1 of 1: acetyl-CoA carboxytransferase (EC 2.1.3.15). Genes: accA (SAMN05421790_106164, A0A1N7MKK8), accD (SAMN05421790_106163, A0A1N7MKU7)
  N(6)-carboxybiotinyl-L-lysyl-[protein] + acetyl-CoA = N(6)-biotinyl-L-lysyl-[protein] + malonyl-CoA [RHEA:54728]
